Glycolysis in Lanius ludovicianus

Class: Carbohydrate degradation. Proteins placed by automatic annotation (unreviewed entries).

Sub-pathway: D-glyceraldehyde 3-phosphate and glycerone phosphate from D-glucose
Step 1 of 4: hexokinase (EC 2.7.1.1); glucokinase (EC 2.7.1.2). Genes: Hk1 (LANLUD_R05996, A0A7K5S3X5), Hk2_1 (LANLUD_R09524, A0A7K5S718)
  D-glucose + ATP = D-glucose 6-phosphate + ADP + H(+) [RHEA:17825]
  a D-hexose + ATP = a D-hexose 6-phosphate + ADP + H(+) [RHEA:22740]
  D-fructose + ATP = D-fructose 6-phosphate + ADP + H(+) [RHEA:16125]
Step 1 of 4: hexokinase (EC 2.7.1.1); glucokinase (EC 2.7.1.2); mannokinase (EC 2.7.1.7). Genes: Gck (LANLUD_R04868, A0A7K5S2I7), Hk2_0 (LANLUD_R13884, A0A7K5S7M2)
  D-glucose + ATP = D-glucose 6-phosphate + ADP + H(+) [RHEA:17825]
  a D-hexose + ATP = a D-hexose 6-phosphate + ADP + H(+) [RHEA:22740]
  D-fructose + ATP = D-fructose 6-phosphate + ADP + H(+) [RHEA:16125]
  D-mannose + ATP = D-mannose 6-phosphate + ADP + H(+) [RHEA:11028]
Step 2 of 4: glucose-6-phosphate isomerase (EC 5.3.1.9). Genes: Gpi (LANLUD_R09892, A0A7K5RZ84)
  alpha-D-glucose 6-phosphate = beta-D-fructose 6-phosphate [RHEA:11816]
Step 3 of 4: 6-phosphofructokinase (EC 2.7.1.11). Genes: Pfkm (LANLUD_R01324, A0A7K5RRP2), Pfkp (LANLUD_R12431, A0A7K5RZS0), Pfkl_1 (LANLUD_R07506, A0A7K5S151), Pfkl_0 (LANLUD_R07501, A0A7K5S2E2)
  beta-D-fructose 6-phosphate + ATP = beta-D-fructose 1,6-bisphosphate + ADP + H(+) [RHEA:16109]
Step 4 of 4: fructose-bisphosphate aldolase (EC 4.1.2.13). Genes: Aldob (LANLUD_R05679, A0A7K5REW1), Aldoc (LANLUD_R07661, A0A7K5RHX7)
  beta-D-fructose 1,6-bisphosphate = D-glyceraldehyde 3-phosphate + dihydroxyacetone phosphate [RHEA:14729]

Sub-pathway: D-glyceraldehyde 3-phosphate from glycerone phosphate
Step 1 of 1: triose-phosphate isomerase (EC 5.3.1.1); methylglyoxal synthase (EC 4.2.3.3). Genes: Tpi1 (LANLUD_R13659, A0A7K5S0F3)
  D-glyceraldehyde 3-phosphate = dihydroxyacetone phosphate [RHEA:18585]
  dihydroxyacetone phosphate = methylglyoxal + phosphate [RHEA:17937]

Sub-pathway: pyruvate from D-glyceraldehyde 3-phosphate
Step 1 of 5: glyceraldehyde-3-phosphate dehydrogenase (phosphorylating) (EC 1.2.1.12); glyceraldehyde-3-phosphate dehydrogenase (NAD(P)(+)) (phosphorylating) (EC 1.2.1.59). Genes: Gapdh (LANLUD_R08221, A0A7K5RFP9)
  D-glyceraldehyde 3-phosphate + phosphate + NAD(+) = (2R)-3-phospho-glyceroyl phosphate + NADH + H(+) [RHEA:10300]
  S-nitroso-L-cysteinyl-[GAPDH] + L-cysteinyl-[protein] = L-cysteinyl-[GAPDH] + S-nitroso-L-cysteinyl-[protein] [RHEA:66684]
Step 2 of 5: phosphoglycerate kinase (EC 2.7.2.3). Genes: Pgk (LANLUD_R03885, A0A7K5SFE2)
  (2R)-3-phosphoglycerate + ATP = (2R)-3-phospho-glyceroyl phosphate + ADP [RHEA:14801]
Step 4 of 5: phosphopyruvate hydratase (EC 4.2.1.11). Genes: Eno1 (LANLUD_R04742, A0A7K5RZQ2)
  (2R)-2-phosphoglycerate = phosphoenolpyruvate + H2O [RHEA:10164]
Step 5 of 5: pyruvate kinase (EC 2.7.1.40). Genes: Pkm (LANLUD_R07910, A0A7K5RJA1)
  pyruvate + ATP = phosphoenolpyruvate + ADP + H(+) [RHEA:18157]

Not placed at a step:
Other members. Genes: Eno4 (LANLUD_R02521, A0A7K5RK10), Eno2 (LANLUD_R13660, A0A7K5RZG7), Aldoa (LANLUD_R15441, A0A7K5SFD3)
